AGORA2 Lactobacillus paracasei subsp paracasei Lpp46: Benzoate degradation
Organism: Lactobacillus paracasei subsp paracasei Lpp46
4 reactions and 7 genes.
Reactions are grouped by the subsystem they have in other AGORA2 strains.

- 2-Hydroxymuconate <-> 4-Oxalocrotonate in the cytoplasm. 4-oxalocrotonate tautomerase (EC 5.3.2.6), encoded by LPP46_RS07870 or WP_003565643.1. MetaNetX MNXR59574.
- H2O + H+ + 4-Oxalocrotonate <-> 4-Hydroxy-2-oxopentanoate + CO2 in the cytoplasm. 4-Oxalocrotonate decarboxylase, encoded by WP_003568058.1.
- 2-Carboxy-2,5-dihydro-5-oxofuran-2-acetate + H+ -> 5-Oxo-4,5-dihydrofuran-2-acetate + CO2 in the cytoplasm. 4-carboxymuconolactone decarboxylase (EC 4.1.1.44), encoded by LPP46_RS11080 or LPP46_RS11075 or WP_003565067.1 or WP_013245335.1. MetaNetX MNXR228.
- 2-Polyprenylphenol + CO2 <-> 4-Hydroxy-3-polyprenylbenzoate + H+ in the cytoplasm. 4-hydroxy-3-polyprenylbenzoate carboxy-lyase, encoded by WP_003568058.1.

Genes: LPP46_RS07870, WP_003565643.1, LPP46_RS11080, LPP46_RS11075, WP_003565067.1, WP_013245335.1, WP_003568058.1